Purine biosynthesis in Staphylococcus epidermidis ATCC 12228

Genome GCF_000007645.1 (Bacilli); 16 of 20 orthologous groups present.

- PurF, Glutamine phosphoribosylpyrophosphate amidotransferase (COG0034; EC 2.4.2.14): SE_RS03605 (WP_002485328.1, 494 aa)
- PurD, Phosphoribosylamine-glycine ligase (COG0151; EC 6.3.4.13): SE_RS03625 (WP_002485333.1, 413 aa)
- PurN, Folate-dependent phosphoribosylglycinamide formyltransferase (COG0299; EC 2.1.2.2): SE_RS03615 (WP_001831672.1, 188 aa)
- PurL1, Phosphoribosylformylglycinamidine (FGAM) synthase, synthetase domain (COG0046; EC 6.3.5.3): SE_RS03600 (WP_002467589.1, 729 aa)
- PurL2, Phosphoribosylformylglycinamidine (FGAM) synthase, glutamine amidotransferase domain (COG0047; EC 6.3.5.3): SE_RS03595 (WP_001831727.1, 223 aa)
- PurS, Phosphoribosylformylglycinamidine (FGAM) synthase, PurS subunit (COG1828; EC 6.3.5.3): SE_RS03590 (WP_001831728.1, 86 aa)
- PurM, Phosphoribosylaminoimidazole (AIR) synthetase (COG0150; EC 6.3.3.1): SE_RS03610 (WP_001831685.1, 343 aa)
- PurK, Phosphoribosylaminoimidazole carboxylase (NCAIR synthetase) (COG0026; EC 6.3.4.18): SE_RS03580 (WP_001831674.1, 375 aa)
- PurE, Phosphoribosylcarboxyaminoimidazole (NCAIR) mutase (COG0041; EC 5.4.99.18): SE_RS03575 (WP_001831735.1, 160 aa)
- PurC, Phosphoribosylaminoimidazole-succinocarboxamide (SAICAR) synthase (COG0152; EC 6.3.2.6): SE_RS03585 (WP_001831723.1, 234 aa)
- PurB, Adenylosuccinate lyase (COG0015; EC 4.3.2.2): SE_RS07750 (WP_002440416.1, 431 aa)
- PurH, Phosphoribosylaminoimidazolecarboxamide formyltransferase (AICAR transformylase) (COG0138; EC 2.1.2.3): SE_RS03620 (WP_002485342.1, 492 aa)
- PurA, Adenylosuccinate synthase (COG0104; EC 6.3.4.4): SE_RS00085 (WP_002470559.1, 427 aa)
- GuaB, IMP dehydrogenase/GMP reductase (COG0516; EC 1.1.1.205): SE_RS04815 (WP_001832645.1, 325 aa), SE_RS11475 (WP_001829407.1, 488 aa)
- GuaA1, GMP synthase, glutamine amidotransferase domain (COG0518; EC 6.3.5.2): SE_RS11470 (WP_001829351.1, 513 aa)
- GuaA2, GMP synthase, PP-ATPase domain/subunit (COG0519; EC 6.3.5.2): SE_RS11470 (WP_001829351.1, 513 aa)
Not found in this genome: PurT (COG0027), PurU (COG0788), PurP (COG1759), PurO (COG3363)
